A KEGG organism pathway
Organism: Brevundimonas vesicularis (Prokaryotes > Bacteria > Alphaproteobacteria > Brevundimonas)
Genes are placed on KEGG's reference pathway by orthology. The organism may not use every step.

Interactions and regulation (reference wiring, genes placed by orthology):
CEP68_10860 [cheA] activates CEP68_10530 [cheY] group (CEP68_10530 [cheY], CEP68_10855 [cheY], CEP68_10880 [cheY], CEP68_12970 [cheY]) and CEP68_10875 [cheB] by phosphorylation.
CEP68_10875 [cheB] activates and inhibits CEP68_04130 [mcp] group (CEP68_04130 [mcp], CEP68_10245 [mcp], CEP68_11940 [mcp], CEP68_10845 [mcp], CEP68_12555 [mcp], CEP68_12760 [mcp]) by demethylation.
CEP68_04130 [mcp] group activates the complex of CEP68_10865 [cheW] + CEP68_10860 [cheA].
CEP68_10530 [cheY] group acts indirectly on the complex of fliN/CEP68_14790 [fliN] + CEP68_03155 [fliM] + CEP68_03330 [fliG].
The complex of fliN/CEP68_14790 [fliN] + CEP68_03155 [fliM] + CEP68_03330 [fliG] acts indirectly on the complex of motA + CEP68_00105 [motB].
CEP68_10885 [cheD] activates CEP68_04130 [mcp] group.
CEP68_10525 [cheR]/CEP68_10870 [cheR] activates and inhibits CEP68_04130 [mcp] group by methylation.
CEP68_10850 [cheX] inhibits CEP68_10530 [cheY] group by dephosphorylation.
fliN/CEP68_14790 [fliN] inhibits CEP68_10530 [cheY] group by dephosphorylation.

Genes:
CEP68_04130: HAMP domain-containing protein [K03406]
CEP68_10245: PAS domain S-box protein [K03406]
CEP68_11940: PAS domain S-box protein [K03406]
CEP68_10845: HAMP domain-containing protein [K03406]
CEP68_12555: HAMP domain-containing protein [K03406]
CEP68_12760: PAS domain S-box protein [K03406]
CEP68_10860: chemotaxis protein CheA [K03407; EC 2.7.13.3]
CEP68_10865: chemotaxis protein CheW [K03408]
CEP68_10530: response regulator [K03413]
CEP68_10855: response regulator [K03413]
CEP68_10880: response regulator [K03413]
CEP68_12970: response regulator [K03413]
CEP68_10850: STAS domain-containing protein [K03409]
CEP68_10875: chemotaxis response regulator protein-glutamate methylesterase [K03412; EC 3.1.1.61, 3.5.1.44]
CEP68_10885: chemotaxis protein CheD [K03411; EC 3.5.1.44]
CEP68_10525: protein-glutamate O-methyltransferase CheR [K00575; EC 2.1.1.80]
CEP68_10870: chemotaxis protein [K00575; EC 2.1.1.80]
CEP68_03330: flagellar motor switch protein FliG [K02410]
CEP68_03155: flagellar motor switch protein FliM [K02416]
fliN (CEP68_03320): flagellar motor switch protein FliN [K02417]
CEP68_14790: hypothetical protein [K02417]
motA (CEP68_10605): flagellar motor stator protein MotA [K02556]
CEP68_00105: chemotaxis protein MotB [K02557]

Name of this pathway: Bacterial chemotaxis - Brevundimonas vesicularis
KEGG pathway bvc02030
Class: Cellular Processes > Cell motility

Chemotaxis is the process by which cells sense chemical gradients in their environment and then move towards more favorable conditions. In chemotaxis, events at the receptors control autophosphorylation of the CheA histidine kinase, and the phosphohistidine is the substrate for the response regulator CheY, which catalyzes the transfer of the phosphoryl group to a conserved aspartate. The resulting CheY-P can interact with the switch mechanism in the motor. This interaction causes a change in behavior, such as in direction or speed of rotation of flagella.
